Organism: Chelydra serpentina. Proteins placed by automatic annotation (unreviewed entries).

Sub-pathway: L-cysteine from L-homocysteine and L-serine
Step 1 of 2: cystathionine beta-synthase (EC 4.2.1.22). Genes: ENSCSRG00000017469.1 (A0A8C3T464), ENSCSRG00000017499.1 (A0A8C3T551)
  L-homocysteine + L-serine = L,L-cystathionine + H2O [RHEA:10112]
Step 2 of 2: cystathionine gamma-lyase (EC 4.4.1.1); homocysteine desulfhydrase (EC 4.4.1.2). Genes: ENSCSRG00000000269.1 (A0A8C3T2U0)
  L,L-cystathionine + H2O = 2-oxobutanoate + L-cysteine + NH4(+) [RHEA:14005]
  L-homocysteine + H2O = 2-oxobutanoate + hydrogen sulfide + NH4(+) + H(+) [RHEA:14501]
  L-cysteine + H2O = hydrogen sulfide + pyruvate + NH4(+) + H(+) [RHEA:24931]
  L-homoserine = 2-oxobutanoate + NH4(+) [RHEA:24923]
  L-selenocystathionine + H2O = L-selenocysteine + 2-oxobutanoate + NH4(+) [RHEA:31151]

Not placed at a step:
Other members. Genes: CTH (G0U57_002816, A0A8T1SQ41)

Pathway: L-cysteine biosynthesis (amino-acid biosynthesis) in Chelydra serpentina.
